Neuroactive ligand-receptor interaction - Xiphophorus hellerii (green swordtail)
KEGG pathway xhe04080
Organism: Xiphophorus hellerii (green swordtail) (Eukaryotes > Animals > Fishes > other Teleostei)
The steps and any description are KEGG's general ones. This genome's genes are matched to them by orthology.
Class: Environmental Information Processing > Signaling molecules and interaction

Interactions and regulation (reference wiring, genes placed by orthology):
- Key: -> activation, -| inhibition, => induced expression, =| repressed expression, --- binding, -+- dissociation, ..> indirect effect, -/- lost interaction, ... state change.
- Acetylcholine -> chrm4b/116715536 [CHRM4]
- L-Adrenaline/L-Noradrenaline -> adra1ab group (adra1ab, adra1d, adra2b, adra2c, adrb1, adrb3a, 116714336 [ADRA1B], 116713485 [ADRA2A], 116719269 [ADRA2C])
- Dopamine -> drd2a group (drd2a, drd3, drd5a, 116735693 [DRD2])
- 116715727 [POMC] -> mc1r/mc2r
- f2/plg -> f2r group (f2r, f2rl1.2, f2rl2, 116724373 [F2R], 116724374 [F2RL1], 116723805 [F2RL2], 116714599 [F2RL3])
- 116734701 [UTS2] -> uts2r4
- avp -> avpr1aa/116710994 [AVPR2]/116717871 [AVPR2]
- Anandamide/2-Arachidonoylglycerol -> cnr1/cnr2/116708417 [CNR1]
- 2-Acetyl-1-alkyl-sn-glycero-3-phosphocholine -> ptafr
- adma/iapp -> calcr
- crhb/ucn1/116710028 [UCN2_3] -> crhr2
- Calcitonin -> calcr
- lypd6 -> chrna1 group (chrna1, chrna2b, chrna3, chrna5, chrnb1l, chrnb1, chrnb4, chrnd, chrne, chrng, 116712602 [CHRNA1], 116723473 [CHRNA4], 116713983 [CHRNB2])
- N-Acetylaspartylglutamate -> grin1b group (grin1b, grin2aa, grin2da, grin3a, grin3bb, 116708498 [GRIN3B])
- 4-Aminobutanoate -> gabrd group (gabrd, gabrg1, gabrg3, gabrg2, gabrb4, 116715513 [GABRA], 116716207 [GABRG], 116733634 [GABRR])
- Acetylcholine -> chrna1 group
- Serotonin -> htr2aa group (htr2aa, htr2b, htr2cl1, htr4, htr5ab, htr6, htr7, htr7c, 116708533 [HTR1], 116716732 [HTR1], 116733930 [HTR1])
- Histamine -> hrh1/hrh3/116726327 [HRH3]
- npffl/npvf -> npffr1l2/npffr2a/116723799 [NPFFR2]
- gnrh2/gnrh3/gnrh1 -> gnrhr4/116718126 [GNRHR]/116718505 [GNRHR]
- trh -> trhr2/trhrb/116719286 [TRHR]
- gcgb/116716254 [GCG] -> glp2r
- ATP/UTP/ADP -> p2rx2 group (p2rx2, p2rx3a, p2rx3b, p2rx4b, p2rx5, p2rx7)
- L-Glutamate -> gria1a group (gria1a, gria2b, gria3a, grik2, grik3, grik4, grik5, grid2, grin1b, grin2aa, grin2da, grin3a, grin3bb, 116727857 [GRIA1], 116720229 [GRIA2], 116734130 [GRIK2], 116731683 [GRIK5], 116708498 [GRIN3B])
- L-Aspartate -> gria1a group
- L-Cysteate -> gria1a group
- L-Homocysteic acid -> gria1a group
- agt -> agtr1b/116714550 [AGTR2]
- npb/116736292 [NPB] -> npbwr2b
- cga -> fshr
- cga -> 116713038 [LHCGR]
- cga -> tshr/116724735 [TSHR]
- gpha2/116733366 [GPHB5] -> tshr/116724735 [TSHR]
- Melatonin -> mtnr1bb
- 1-Acyl-sn-glycerol 3-phosphate -> lpar1 group (lpar1, lpar3, 116737226 [LPAR4], 116720554 [LPAR2])
- 116710034 [GHRH] -> ghrhrl
- pth1a/pth2 -> pth1r/pth3r/pth2ra
- Glycine -> glra1 group (glra1, glra2, glra3, glrbb, 116720245 [GLRB])
- beta-Alanine -> glra1 group
- Taurine -> glra1 group
- N-Arachidonyldopamine -> trpv1
- nmbb/grp -> nmbr
- kng1 -> bdkrb1/116709237 [BDKRB2]
- Bombesin -> nmbr
- nts -> ntsr1
- pdyn/116715727 [POMC] -> oprd1b group (oprd1b, oprd1a, oprl1, 116711829 [OPRK1], 116708263 [OPRM1])
- Morphine -> oprd1b group
- Endomorphin-1/Endomorphin-2 -> oprd1b group
- Prostaglandin E2 -> ptger2a group (ptger2a, ptger3, ptger4c, ptger4b, 116719615 [PTGER1], 116736092 [PTGER1], 116715921 [PTGER2])
- Sphingosine 1-phosphate/Sphinganine 1-phosphate -> s1pr1/s1pr2/s1pr4
- Leukotriene B4 -> ltb4r2b
- vip -> vipr1b
- N-Oleoyldopamine -> trpv1
- Anandamide -> trpv1
- Porphyrin -> tspo
- Palmitoylethanolamide -> trpv1
- c5 -> c5ar1
- 116729125 [OXT] -> oxtra/oxtrb
- 116707610 [SST]/116710780 [CORT] -> sstr3a/116735589 [SSTR2]
- hcrt -> hcrtr2
- Prostaglandin F2alpha -> ptgfr
- Prostaglandin I2 -> ptgir
- Thromboxane A2 -> tbxa2r
- 116721156 [INSL5] -> rxfp1 group (rxfp1, rxfp2a, rxfp3.3b, rxfp3)
- L-Glutamate/L-Aspartate/L-Cysteate -> grm1b group (grm1b, grm1a, grm2a, grm3, grm5b, grm5a, grm8a, 116710365 [GRM2], 116711019 [GRM7], 116728437 [GRM7])
- Cortisol -> nr3c1
- Triiodothyronine/Thyroxine -> thrb
- edn1 -> ednraa/116733341 [EDNRA]
- gal -> 116722514 [GALR1]
- spx -> 116722514 [GALR1]
- tac1 -> tacr1b/tacr1a
- tac1 -> tacr2
- Adenosine -> adora2ab/adora2aa/adora2b
- ATP/UTP/ADP -> p2ry2.1 group (p2ry2.1, p2ry4, p2ry6, lpar6, p2ry10, p2ry8, 116717596 [P2RY1], 116717617 [P2RY1], 116733033 [P2RY4], 116728395 [LPAR6], 116737226 [LPAR4])
- Leukotriene C4/Leukotriene D4/Leukotriene E4 -> 116733698 [CYSLTR1]
- 4-Aminobutanoate -> gabbr1a group (gabbr1a, gabbr2, gpr156, 116716872 [GABBR])
- lepb -> lepr
- prl -> prlra
- Progesterone -> pgrmc2/pgrmc1
- Progesterone -> paqr9
- Progesterone -> pgrmc2/pgrmc1

Genes:
- f2 (116715665): coagulation factor II (thrombin) [K01313; EC 3.4.21.5]
- plg (116733665): plasminogen [K01315; EC 3.4.21.7]
- kng1 (116725674): kininogen [K03898]
- 116724373: coagulation factor II (thrombin) receptor [K03914]
- f2r (116730157): coagulation factor II (thrombin) receptor [K03914]
- bdkrb1 (116709235): B2 bradykinin receptor-like [K03916]
- 116709237: LOW QUALITY PROTEIN: B2 bradykinin receptor-like [K03916]
- 116719574: complement C3-like isoform X1 [K03990]
- c3 (116719577): complement C3 [K03990]
- 116719586: complement C3-like [K03990]
- c5 (116730363): complement component 5 [K03994]
- c5ar1 (116707918): C5a anaphylatoxin chemotactic receptor 1-like [K04010]
- 116715536: muscarinic acetylcholine receptor M4 [K04132]
- chrm4b (116731490): muscarinic acetylcholine receptor M4 [K04132]
- adra1ab (116724541): alpha-1A adrenergic receptor-like [K04135]
- 116714336: alpha-1A adrenergic receptor-like [K04136]
- adra1d (116719639): adrenergic receptor alpha-1D [K04137]
- 116713485: alpha-2A adrenergic receptor-like isoform X1 [K04138]
- adra2b (116729840): adrenergic receptor alpha-2B [K04139]
- 116719269: alpha-2Db adrenergic receptor-like [K04140]
- adra2c (116720793): alpha-2C adrenergic receptor-like [K04140]
- adrb1 (116726735): adrenergic receptor beta-1 [K04141]
- adrb3a (116730307): adrenergic receptor beta-3 [K04143]
- drd2a (116708261): D(2) dopamine receptor [K04145]
- 116735693: dopamine D2-like receptor [K04145]
- drd3 (116712258): dopamine receptor D3 [K04146]
- hrh1 (116709796): histamine receptor H1 [K04149]
- hrh3 (116721262): histamine receptor H3 [K04151]
- 116726327: histamine receptor H3 [K04151]
- 116708533: 5-hydroxytryptamine receptor 1D-like [K04153]
- 116716732: 5-hydroxytryptamine receptor 1B-like [K04153]
- 116733930: 5-hydroxytryptamine receptor 1B-like [K04153]
- htr2aa (116723728): 5-hydroxytryptamine receptor 2 [K04157]
- htr2b (116725877): 5-hydroxytryptamine receptor 2 [K04157]
- htr2cl1 (116733281): 5-hydroxytryptamine receptor 2 [K04157]
- htr4 (116714928): 5-hydroxytryptamine receptor 4 isoform X1 [K04160]
- htr5ab (116712331): 5-hydroxytryptamine receptor 5 [K04161]
- htr6 (116723349): 5-hydroxytryptamine receptor 6 [K04162]
- htr7 (116712766): 5-hydroxytryptamine receptor 7 [K04163]
- htr7c (116730390): 5-hydroxytryptamine receptor 7 [K04163]
- agtr1b (116711776): type-1 angiotensin II receptor [K04166]
- 116714550: angiotensin II receptor type 2 [K04167]
- nmbr (116734565): neuromedin B receptor [K04168]
- cckbra (116716103): cholecystokinin receptor-like [K04194]
- ednraa (116720294): endothelin receptor type B-like [K04197]
- 116733341: endothelin receptor type B-like isoform X1 [K04197]
- mc1r (116719161): melanocortin 1 receptor [K04199]
- mc2r (116715350): melanocortin 2 receptor [K04200]
- npy2rl (116733259): neuropeptide Y receptor type 2-like [K04205]
- npy4r (116712537): neuropeptide Y receptor type 4 [K04206]
- gpr83 (116719407): G protein-coupled receptor 83 [K04210]
- ntsr1 (116725285): neurotensin receptor 1 [K04211]
- oprd1b (116717918): delta-type opioid receptor [K04213]
- oprd1a (116731904): delta-type opioid receptor [K04213]
- 116711829: delta-type opioid receptor-like isoform X1 [K04214]
- 116708263: odorant receptor 131-2-like [K04215]
- oprl1 (116718275): nociceptin receptor [K04216]
- 116735589: somatostatin receptor type 2-like [K04218]
- sstr3a (116736272): somatostatin receptor type 5-like [K04219]
- tacr1b (116724748): substance-P receptor-like isoform X1 [K04222]
- tacr1a (116730228): substance-P receptor-like [K04222]
- tacr2 (116718421): tachykinin receptor 2 [K04223]
- tacr3l (116720216): tachykinin receptor 3 [K04224]
- tacr3a (116720774): tachykinin receptor 3 [K04224]
- avpr1aa (116709262): arg8-vasotocin receptor-like [K04226]
- 116710994: vasopressin V2 receptor-like [K04228]
- 116717871: vasopressin V2 receptor-like [K04228]
- oxtra (116711026): oxytocin receptor [K04229]
- oxtrb (116711113): oxytocin receptor [K04229]
- 116722514: galanin receptor type 1-like [K04230]
- 116724374: coagulation factor II (thrombin) receptor-like 1 [K04234]
- f2rl1.2 (116724863): coagulation factor II (thrombin) receptor-like 1 [K04234]
- 116723805: coagulation factor II (thrombin) receptor-like 2 [K04235]
- f2rl2 (116730158): coagulation factor II (thrombin) receptor-like 2 [K04235]
- 116714599: coagulation factor II (thrombin) receptor-like 3 [K04236]
- hcrtr2 (116712568): hypocretin (orexin) receptor 2 [K04239]
- npffr1l2 (116730489): neuropeptide FF receptor 1 [K04240]
- uts2r4 (116720688): urotensin-2 receptor-like [K04241]
- fshr (116726657): follicle stimulating hormone receptor [K04247]
- 116713038: lutropin-choriogonadotropic hormone receptor-like [K04248]
- 116724735: thyrotropin receptor [K04249]
- tshr (116734541): thyrotropin receptor [K04249]
- 116719615: prostaglandin E2 receptor EP1 subtype-like [K04258]
- 116736092: prostaglandin E2 receptor EP1 subtype-like [K04258]
- 116715921: prostaglandin E receptor 2 [K04259]
- ptger2a (116716168): prostaglandin E receptor 2 [K04259]
- ptger3 (116725563): prostaglandin E receptor 3 [K04260]
- ptger4c (116722330): prostaglandin E2 receptor EP4 subtype-like [K04261]
- ptger4b (116724190): prostaglandin E2 receptor EP4 subtype-like [K04261]
- ptgfr (116726275): prostaglandin F receptor [K04262]
- ptgir (116707920): prostacyclin receptor [K04263]
- tbxa2r (116726264): thromboxane A2 receptor [K04264]
- adora2ab (116725084): adenosine receptor A2a [K04266]
- adora2aa (116730485): adenosine receptor A2a [K04266]
- adora2b (116728534): adenosine receptor A2b [K04267]
- p2ry2.1 (116737596): P2Y purinoceptor 2 [K04269]
- 116717596: P2Y purinoceptor 1-like [K04270]
- 116717617: P2Y purinoceptor 1-like [K04270]
- p2ry4 (116714817): P2Y purinoceptor 4 [K04271]
- 116733033: P2Y purinoceptor 4 [K04271]
- p2ry6 (116708240): P2Y purinoceptor 6 [K04272]
- lpar6 (116707679): lysophosphatidic acid receptor 6 [K04273]
- 116728395: lysophosphatidic acid receptor 6 [K04273]
- p2ry10 (116714818): P2Y purinoceptor 10 [K04274]
- 116737226: lysophosphatidic acid receptor 4-like [K04275]
- 116708417: cannabinoid receptor 1 [K04277]
- cnr1 (116734374): cannabinoid receptor 1 [K04277]
- cnr2 (116717215): cannabinoid receptor 2 [K04278]
- ptafr (116709419): platelet-activating factor receptor [K04279]
- 116718126: gonadotropin-releasing hormone II receptor-like isoform X1 [K04280]
- 116718505: gonadotropin-releasing hormone II receptor-like [K04280]
- gnrhr4 (116729941): LOW QUALITY PROTEIN: gonadotropin-releasing hormone II receptor-like [K04280]
- trhr2 (116711066): thyrotropin-releasing hormone receptor-like [K04282]
- 116719286: thyrotropin-releasing hormone receptor-like [K04282]
- trhrb (116731139): thyrotropin-releasing hormone receptor-like [K04282]
- ghsra (116708665): growth hormone secretagogue receptor [K04284]
- mtnr1bb (116728761): melatonin receptor type 1B [K04286]
- s1pr1 (116725894): sphingosine 1-phosphate receptor 1 [K04288]
- lpar1 (116724406): lysophosphatidic acid receptor 1 [K04289]
- 116720554: lysophosphatidic acid receptor 2-like [K04291]
- s1pr2 (116735418): sphingosine 1-phosphate receptor 2 [K04292]
- s1pr4 (116725212): sphingosine 1-phosphate receptor 4 [K04293]
- lpar3 (116726216): lysophosphatidic acid receptor 3 [K04294]
- ltb4r2b (116721989): leukotriene B4 receptor 2 [K04297]
- rxfp1 (116714926): relaxin family peptide receptor 1 [K04306]
- rxfp2a (116728863): relaxin family peptide receptor 2 [K04307]
- 116719604: melanin-concentrating hormone receptor 1 [K04320]
- 116733698: cysteinyl leukotriene receptor 1-like [K04322]
- calcr (116731741): calcitonin receptor [K04576]
- crhr2 (116722074): corticotropin releasing hormone receptor 2 [K04579]
- glp2r (116726652): glucagon-like peptide 2 receptor [K04582]
- ghrhrl (116725701): growth hormone releasing hormone receptor [K04584]
- pth1r (116722111): parathyroid hormone receptor 1 [K04585]
- pth3r (116726625): parathyroid hormone receptor 1 [K04585]
- pth2ra (116723721): parathyroid hormone receptor 2 [K04586]
- sctr (116716151): secretin receptor [K04588]
- vipr1b (116712344): vasoactive intestinal polypeptide receptor-like isoform X1 [K04589]
- grm1b (116709324): metabotropic glutamate receptor 1 [K04603]
- grm1a (116734017): metabotropic glutamate receptor 1 [K04603]
- grm5b (116707754): metabotropic glutamate receptor 5 [K04604]
- grm5a (116728119): metabotropic glutamate receptor 5 [K04604]
- grm2a (116710249): metabotropic glutamate receptor 2 [K04605]
- 116710365: metabotropic glutamate receptor 2 [K04605]
- grm3 (116733188): metabotropic glutamate receptor 3 [K04606]
- 116711019: metabotropic glutamate receptor 7-like [K04609]
- 116728437: metabotropic glutamate receptor 7-like [K04609]
- grm8a (116736890): metabotropic glutamate receptor 8 [K04610]
- 116716872: gamma-aminobutyric acid type B receptor [K04615]
- gabbr1a (116716991): gamma-aminobutyric acid type B receptor [K04615]
- gabbr2 (116730812): gamma-aminobutyric acid type B receptor [K04615]
- gpr156 (116723533): gamma-aminobutyric acid type B receptor-like [K04617]
- 116712602: nicotinic acetylcholine receptor alpha-1 [K04803]
- chrna1 (116713232): nicotinic acetylcholine receptor alpha-1 [K04803]
- chrna2b (116734187): nicotinic acetylcholine receptor alpha-2 [K04804]
- chrna3 (116718155): nicotinic acetylcholine receptor alpha-3 [K04805]
- 116723473: nicotinic acetylcholine receptor alpha-4 [K04806]
- chrna5 (116718579): nicotinic acetylcholine receptor alpha-5 [K04807]
- chrnb1l (116732217): nicotinic acetylcholine receptor beta-1 [K04812]
- chrnb1 (116733490): nicotinic acetylcholine receptor beta-1 [K04812]
- 116713983: LOW QUALITY PROTEIN: neuronal acetylcholine receptor subunit beta-2-like [K04813]
- chrnb4 (116718179): nicotinic acetylcholine receptor beta-4 [K04815]
- chrnd (116712114): nicotinic acetylcholine receptor delta [K04816]
- chrne (116728225): nicotinic acetylcholine receptor epsilon [K04817]
- chrng (116721240): nicotinic acetylcholine receptor gamma [K04818]
- mchr2b (116714915): melanin-concentrating hormone receptor 2 [K05054]
- lepr (116725924): leptin receptor isoform X1 [K05062]
- crfa4 (116716066): growth hormone receptor-like isoform X1 [K05080]
- prlra (116724193): prolactin receptor [K05081]
- 116715513: gamma-aminobutyric acid receptor subunit alpha-5-like isoform X1 [K05175]
- gabrd (116724818): gamma-aminobutyric acid receptor subunit delta [K05184]
- gabrg1 (116709451): gamma-aminobutyric acid receptor subunit gamma [K05186]
- 116716207: gamma-aminobutyric acid receptor subunit gamma [K05186]
- gabrg3 (116726514): gamma-aminobutyric acid receptor subunit gamma [K05186]
- gabrg2 (116728348): gamma-aminobutyric acid receptor subunit gamma [K05186]
- 116733634: gamma-aminobutyric acid receptor subunit rho-1-like [K05190]
- gabrb4 (116728529): gamma-aminobutyric acid receptor subunit theta [K05192]
- glra1 (116714244): glycine receptor subunit alpha-1 isoform X1 [K05193]
- glra2 (116723403): glycine receptor alpha-2 [K05194]
- glra3 (116720112): glycine receptor alpha-3 [K05195]
- glrbb (116714568): glycine receptor subunit beta [K05196]
- 116720245: glycine receptor subunit beta-like [K05196]
- gria1a (116714153): glutamate receptor 1 [K05197]
- 116727857: glutamate receptor 1 [K05197]
- gria2b (116714210): glutamate receptor 2 [K05198]
- 116720229: glutamate receptor 2 [K05198]
- gria3a (116728161): glutamate receptor 3 isoform X1 [K05199]
- grik2 (116717045): glutamate receptor, ionotropic kainate 2 [K05202]
- 116734130: glutamate receptor, ionotropic kainate 2 [K05202]
- grik3 (116717524): glutamate receptor, ionotropic kainate 3 [K05203]
- grik4 (116707841): glutamate receptor, ionotropic kainate 4 [K05204]
- grik5 (116717146): glutamate receptor, ionotropic kainate 5 [K05205]
- 116731683: glutamate receptor, ionotropic kainate 5 [K05205]
- grid2 (116729658): glutamate receptor delta-2 subunit [K05207]
- grin1b (116729714): glutamate receptor ionotropic, NMDA 1-like isoform X1 [K05208]
- grin2aa (116735181): glutamate receptor ionotropic, NMDA 2A [K05209]
- grin2da (116731409): glutamate receptor ionotropic, NMDA 2D-like [K05212]
- grin3a (116724061): glutamate receptor ionotropic, NMDA 3A [K05213]
- 116708498: glutamate receptor ionotropic, NMDA 3B [K05214]
- grin3bb (116725689): glutamate receptor ionotropic, NMDA 3B [K05214]
- p2rx2 (116729255): P2X purinoceptor 2 [K05216]
- p2rx3a (116714033): P2X purinoceptor 3 [K05217]
- p2rx3b (116720323): P2X purinoceptor 3 [K05217]
- p2rx4b (116729281): P2X purinoceptor 4 [K05218]
- p2rx5 (116728676): P2X purinoceptor 5 [K05219]
- p2rx7 (116729283): P2X purinoceptor 7 [K05220]
- trpv1 (116728408): transient receptor potential cation channel subfamily V member 1-like [K05222]
- nmbb (116718963): neuromedin B [K05223]
- grp (116723951): gastrin-releasing peptide [K05224]
- apln (116714383): apelin [K05225]
- 116715727: pro-opiomelanocortin-like [K05228]
- nts (116711851): neurotensin [K05235]
- 116707610: somatostatin-1-like [K05237]
- 116710780: cortistatin [K05238]
- tac1 (116731520): tachykinin 1 [K05239]
- avp (116729128): arginine vasopressin [K05242]
- 116729125: oxytocin-neurophysin 1 [K05243]
- gal (116711468): galanin [K05244]
- hcrt (116735287): hypocretin (orexin) neuropeptide [K05246]
- npffl (116711247): neuropeptide FF-amide peptide [K05247]
- 116734701: urotensin 2 [K05248]
- nmu (116725315): neuromedin U [K05249]
- gnrh2 (116710756): progonadoliberin-2 [K05252]
- gnrh3 (116713540): progonadoliberin-3 [K05252]
- gnrh1 (116729735): progonadoliberin-1 [K05252]
- trh (116722981): thyrotropin-releasing hormone [K05253]
- crhb (116712229): corticotropin-releasing hormone [K05256]
- 116710028: urocortin-3-like [K05257]
- 116716254: glucagon [K05259]
- gcgb (116723005): glucagon [K05259]
- 116710034: glucagon family neuropeptides-like [K05260]
- pth1a (116735229): parathyroid hormone [K05261]
- adcyap1a (116711886): pituitary adenylate cyclase-activating polypeptide [K05262]
- adcyap1b (116721812): pituitary adenylate cyclase-activating polypeptide [K05262]
- vip (116712551): vasoactive intestinal peptide [K05264]
- npb (116719943): preproneuropeptide B [K05267]
- 116736292: preproneuropeptide B [K05267]
- prlh2 (116712371): prolactin-releasing peptide [K05269]
- lepb (116737064): leptin [K05424]
- prl (116735598): prolactin-1-like [K05439]
- tspo (116710881): translocator protein-like [K05770]
- nr3c1 (116714003): glucocorticoid receptor [K05771]
- nr3c1 (116728522): glucocorticoid receptor [K05771]
- drd5a (116711243): D(1B) dopamine receptor [K05840]
- iapp (116736669): islet amyloid polypeptide [K08039]
- thrb (116731248): thyroid hormone receptor beta [K08362]
- kiss1ra (116720895): KISS1 receptor [K08374]
- 116723799: neuropeptide FF receptor 2 [K08375]
- npffr2a (116729152): neuropeptide FF receptor 2 [K08375]
- npbwr2b (116718285): neuropeptides B/W receptor 2 [K08377]
- p2ry8 (116722821): P2Y purinoceptor 8 [K08386]
- rxfp3.3b (116709105): relaxin-3 receptor 1-like [K08397]
- rxfp3 (116725053): relaxin-3 receptor 1 [K08397]
- cga (116708546): glycoprotein hormones alpha chain [K08522]
- agt (116713061): angiotensinogen [K09821]
- adma (116719165): adrenomedullin [K12333]
- pdyn (116726482): proenkephalin B (prodynorphin) [K15840]
- edn1 (116731582): endothelin-1 [K16366]
- pgrmc2 (116709066): membrane-associated progesterone receptor component 2 [K17278]
- pgrmc1 (116728637): membrane-associated progesterone receptor component 1 [K17278]
- 116721156: relaxin-3-like [K22001]
- ucn1 (116734127): urocortin [K23142]
- pth2 (116709472): tuberoinfundibular peptide of 39 residues-like [K23143]
- apela (116720568): apelin receptor early endogenous ligand [K25355]
- lypd6 (116716209): Ly-6/uPAR domain-containing protein 6 [K25367]
- gpha2 (116732174): glycoprotein hormone alpha-2 [K25483]
- 116733366: glycoprotein hormone beta-5-like [K25484]
- nms (116723195): neuromedin S [K25690]
- npvf (116730730): pro-FMRFamide-related neuropeptide VF [K25692]
- spx (116735967): spexin [K25694]
- paqr9 (116732778): membrane progestin receptor epsilon [K26170]
